Organism: Cucurbita moschata. Proteins placed by automatic annotation (unreviewed entries).

Member: 24-methylenesterol C-methyltransferase (EC 2.1.1.143). Genes: LOC111443718 (A0A6J1FB58)
  24-methylidenelophenol + S-adenosyl-L-methionine = (Z)-24-ethylidenelophenol + S-adenosyl-L-homocysteine + H(+) [RHEA:21044]
Other members. Genes: LOC111442447 (A0A6J1F616), LOC111441927 (A0A6J1F901), LOC111452027 (A0A6J1G904)

Pathway: sterol biosynthesis (steroid biosynthesis) in Cucurbita moschata.
